Organism: Alkaliflexus Ai-910, genome GCF_023674465.1 (Bacteroidota); 11 of 11 orthologous groups of one pathway present.

- MurA, UDP-N-acetylglucosamine enolpyruvyl transferase (COG0766; EC 2.5.1.7): M9189_RS02330 (WP_250724325.1, 434 aa)
  phosphoenolpyruvate + UDP-N-acetyl-alpha-D-glucosamine = UDP-N-acetyl-3-O-(1-carboxyvinyl)-alpha-D-glucosamine + phosphate
- MurB, UDP-N-acetylmuramate dehydrogenase (COG0812; 1.3.1.98): M9189_RS07530 (WP_250722073.1, 339 aa)
  UDP-N-acetyl-alpha-D-muramate + NADP(+) = UDP-N-acetyl-3-O-(1-carboxyvinyl)-alpha-D-glucosamine + NADPH + H(+)
- MurC, UDP-N-acetylmuramate-alanine ligase (COG0773; EC 6.3.2.8): M9189_RS01235 (WP_250724094.1, 456 aa), M9189_RS03485 (WP_250724604.1, 465 aa)
  UDP-N-acetyl-alpha-D-muramate + L-alanine + ATP = UDP-N-acetyl-alpha-D-muramoyl-L-alanine + ADP + phosphate + H(+)
- MurD, UDP-N-acetylmuramoylalanine-D-glutamate ligase (COG0771; EC 6.3.2.9): M9189_RS03470 (WP_250724599.1, 481 aa)
  UDP-N-acetyl-alpha-D-muramoyl-L-alanine + D-glutamate + ATP = UDP-N-acetyl-alpha-D-muramoyl-L-alanyl-D-glutamate + ADP + phosphate + H(+)
- MurE, UDP-N-acetylmuramyl tripeptide synthase (COG0769; EC 6.3.2.13): M9189_RS03460 (WP_250724595.1, 485 aa)
  UDP-N-acetyl-alpha-D-muramoyl-L-alanyl-D-glutamate + meso-2,6-diaminopimelate + ATP = UDP-N-acetyl-alpha-D-muramoyl-L-alanyl-gamma-D-glutamyl-meso-2,6-diaminopimelate + ADP + phosphate + H(+)
- MurF, UDP-N-acetylmuramyl pentapeptide synthase (COG0770; EC 6.3.2.10): M9189_RS10720 (WP_250723131.1, 818 aa), M9189_RS11395 (WP_250723348.1, 427 aa)
  UDP-N-acetyl-alpha-D-muramoyl-L-alanyl-gamma-D-glutamyl-L-lysine + D-alanyl-D-alanine + ATP = UDP-N-acetyl-alpha-D-muramoyl-L-alanyl-gamma-D-glutamyl-L-lysyl-D-alanyl-D-alanine + ADP + phosphate + H(+)
- Rfe, UDP-N-acetylmuramyl pentapeptide phosphotransferase/UDP-N-acetylglucosamine-1-phosphate transferase (COG0472; EC 2.7.8.13): M9189_RS03465 (WP_250724597.1, 412 aa), M9189_RS07545 (WP_250722076.1, 372 aa)
  UDP-N-acetyl-alpha-D-muramoyl-L-alanyl-gamma-D-glutamyl-L-lysyl-D-alanyl-D-alanine + di-trans,octa-cis-undecaprenyl phosphate = Mur2Ac(oyl-L-Ala-gamma-D-Glu-L-Lys-D-Ala-D-Ala)-di-trans,octa-cis-undecaprenyl diphosphate + UMP
- MurG, UDP-N-acetylglucosamine:LPS N-acetylglucosamine transferase (COG0707; EC 2.4.1.227): M9189_RS03480 (WP_250724603.1, 369 aa)
  Mur2Ac(oyl-L-Ala-gamma-D-Glu-L-Lys-D-Ala-D-Ala)-di-trans,octa-cis-undecaprenyl diphosphate + UDP-N-acetyl-alpha-D-glucosamine = beta-D-GlcNAc-(1->4)-Mur2Ac(oyl-L-Ala-gamma-D-Glu-L-Lys-D-Ala-D-Ala)-di-trans,octa-cis-undecaprenyl diphosphate + UDP + H(+)
- MurI, Glutamate racemase (COG0796; EC 5.1.1.3): M9189_RS02480 (WP_250724367.1, 276 aa)
  L-glutamate = D-glutamate
- DdlA, D-alanine-D-alanine ligase (COG1181; EC 6.3.2.4): M9189_RS04320 (WP_250724887.1, 335 aa), M9189_RS10820 (WP_250723163.1, 329 aa)
  2 D-alanine + ATP = D-alanyl-D-alanine + ADP + phosphate + H(+)
- Alr, Alanine racemase (COG0787; EC 5.1.1.1): M9189_RS10720 (WP_250723131.1, 818 aa)
  L-alanine = D-alanine

Pathway or system: Mureine biosynthesis.
